Tetrahydrofolate interconversion in Paenibacillus ferrarius

Class: One-carbon metabolism. Proteins placed by automatic annotation (unreviewed entries).

Member: glycine hydroxymethyltransferase (EC 2.1.2.1). Genes: glyA (BC351_34665, A0A1V4HD19)
  (6R)-5,10-methylene-5,6,7,8-tetrahydrofolate + glycine + H2O = (6S)-5,6,7,8-tetrahydrofolate + L-serine [RHEA:15481]
Member: methylenetetrahydrofolate dehydrogenase (NADP(+)) (EC 1.5.1.5); methenyltetrahydrofolate cyclohydrolase (EC 3.5.4.9). Genes: folD (BC351_31370, A0A1V4HHD8), folD (BC351_16515, A0A1V4HQZ0)
  (6R)-5,10-methylene-5,6,7,8-tetrahydrofolate + NADP(+) = (6R)-5,10-methenyltetrahydrofolate + NADPH [RHEA:22812]
  (6R)-5,10-methenyltetrahydrofolate + H2O = (6R)-10-formyltetrahydrofolate + H(+) [RHEA:23700]
Other members. Genes: BC351_32755 (A0A1V4HEF7)
